A KEGG organism pathway
Organism: Nitratireductor mangrovi (Prokaryotes > Bacteria > Alphaproteobacteria > Nitratireductor)
Genes are placed on KEGG's reference pathway by orthology. The organism may not use every step.

## Reaction sequence 1 (genes listed for only part of it)
Step 1: L-Aspartate => 4-Phospho-L-aspartate. ATP + L-Aspartate <=> ADP + 4-Phospho-L-aspartate (R00480, EC 2.7.2.4). Catalysed by aspartate kinase: FQ775_14630.
Step 2: 4-Phospho-L-aspartate => L-Aspartate 4-semialdehyde. L-Aspartate 4-semialdehyde + Orthophosphate + NADP+ <=> 4-Phospho-L-aspartate + NADPH + H+ (R02291, EC 1.2.1.11). Catalysed by aspartate-semialdehyde dehydrogenase: FQ775_16310.
Step 3: L-Aspartate 4-semialdehyde <=> L-Homoserine. L-Homoserine + NAD+ <=> L-Aspartate 4-semialdehyde + NADH + H+ (R01773, EC 1.1.1.3). Catalysed by homoserine dehydrogenase: FQ775_01730. Alternatively: L-Homoserine + NADP+ <=> L-Aspartate 4-semialdehyde + NADPH + H+ (R01775, EC 1.1.1.3). Catalysed by homoserine dehydrogenase: FQ775_01730.
Step 4: L-Homoserine <=> O-Succinyl-L-homoserine. Succinyl-CoA + L-Homoserine <=> CoA + O-Succinyl-L-homoserine (R01777, EC 2.3.1.46). Catalysed by homoserine O-acetyltransferase/O-succinyltransferase: FQ775_23005.
Step 5: O-Succinyl-L-homoserine => L-Cystathionine. Reaction R03260. No gene is listed for this step.
Step 6: From the product of step 3: L-Homoserine => O-Phospho-L-homoserine. Reaction R01771. No gene is listed for this step.
Step 7: O-Phospho-L-homoserine => L-Cystathionine. Reaction R13363. No gene is listed for this step.
Step 8: L-Cystathionine => L-Homocysteine. L-Cystathionine + H2O <=> L-Homocysteine + Ammonia + Pyruvate (R01286, EC 4.4.1.13). Catalysed by cysteine-S-conjugate beta-lyase: FQ775_11590.
Step 9: L-Homocysteine => L-Methionine. 5-Methyltetrahydrofolate + L-Homocysteine <=> Tetrahydrofolate + L-Methionine (R00946, EC 2.1.1.13). Catalysed by 5-methyltetrahydrofolate--homocysteine methyltransferase: metH (FQ775_21200), bmt (FQ775_22535), FQ775_22615. Alternatively: 5-Methyltetrahydropteroyltri-L-glutamate + L-Homocysteine <=> Tetrahydropteroyltri-L-glutamate + L-Methionine (R04405, EC 2.1.1.14). Catalysed by 5-methyltetrahydropteroyltriglutamate--homocysteine methyltransferase: FQ775_20885.

## Reaction sequence 2 (genes listed for only part of it)
Step 1: L-Methionine => S-Adenosyl-L-methionine. Orthophosphate + Diphosphate + S-Adenosyl-L-methionine <=> ATP + L-Methionine + H2O (R00177, EC 2.5.1.6). Catalysed by S-adenosylmethionine synthetase: FQ775_13340.
Step 2: S-Adenosyl-L-methionine => S-Adenosyl-L-homocysteine. S-Adenosyl-L-methionine + DNA cytosine <=> S-Adenosyl-L-homocysteine + 5-Methylcytosine in DNA (R04858, EC 2.1.1.37). Catalysed by DNA (cytosine-5)-methyltransferase 1: FQ775_14400.
Step 3: S-Adenosyl-L-homocysteine => L-Homocysteine. S-Adenosyl-L-homocysteine + H2O <=> Adenosine + L-Homocysteine (R00192, EC 3.13.2.1). Catalysed by adenosylhomocysteinase: FQ775_03460.
Step 4: L-Serine + L-Homocysteine => L-Cystathionine. Reaction R01290. No gene is listed for this step.

## Further reactions
- 5-Methylthio-D-ribose => S-Methyl-5-thio-D-ribose 1-phosphate. ATP + 5-Methylthio-D-ribose <=> ADP + S-Methyl-5-thio-D-ribose 1-phosphate (R04143, EC 2.7.1.100). Catalysed by 5-methylthioribose kinase: FQ775_08600.
- 5'-Methylthioadenosine => S-Methyl-5-thio-D-ribose 1-phosphate. 5'-Methylthioadenosine + Orthophosphate <=> Adenine + S-Methyl-5-thio-D-ribose 1-phosphate (R01402, EC 2.4.2.28). Catalysed by purine-nucleoside/S-methyl-5'-thioadenosine phosphorylase / adenosine deaminase: pgeF (FQ775_17595).
- S-Methyl-5-thio-D-ribose 1-phosphate <=> S-Methyl-5-thio-D-ribulose 1-phosphate (R04420, EC 5.3.1.23). Catalysed by methylthioribose-1-phosphate isomerase: mtnA (FQ775_08595).
- L-Cystathionine <=> L-Cysteine. L-Cystathionine + H2O <=> L-Cysteine + Ammonia + 2-Oxobutanoate (R01001, EC 4.4.1.1). Catalysed by cystathionine gamma-lyase: FQ775_02420.
- L-Serine <=> O-Acetyl-L-serine. L-Serine + Acetyl-CoA <=> O-Acetyl-L-serine + CoA (R00586, EC 2.3.1.30). Catalysed by serine O-acetyltransferase: cysE (FQ775_10845).
- L-Methionine => Methanethiol. L-Methionine + H2O <=> Methanethiol + Ammonia + 2-Oxobutanoate (R00654, EC 4.4.1.11). Catalysed by methionine-gamma-lyase: FQ775_02740.
- Methanethiol => L-Methionine. O-Acetyl-L-homoserine + Methanethiol <=> L-Methionine + Acetate (R00651, EC 2.5.1.49). Catalysed by O-acetylhomoserine (thiol)-lyase: FQ775_11070.
- 5'-Methylthioadenosine => 5'-S-Methyl-5'-thioinosine. 5'-Methylthioadenosine + H2O <=> 5'-S-Methyl-5'-thioinosine + Ammonia (R09660, EC 3.5.4.31). Catalysed by 5-methylthioadenosine/S-adenosylhomocysteine deaminase: FQ775_11010, FQ775_18850.
- S-Inosyl-L-homocysteine => S-Adenosyl-L-homocysteine. S-Adenosyl-L-homocysteine + H2O <=> S-Inosyl-L-homocysteine + Ammonia (R00193, EC 3.5.4.28). Catalysed by 5-methylthioadenosine/S-adenosylhomocysteine deaminase: FQ775_11010, FQ775_18850.
- L-Homoserine => O-Acetyl-L-homoserine. Acetyl-CoA + L-Homoserine <=> CoA + O-Acetyl-L-homoserine (R01776, EC 2.3.1.31). Catalysed by homoserine O-acetyltransferase/O-succinyltransferase: FQ775_23005.
- O-Acetyl-L-homoserine => L-Homocysteine. O-Acetyl-L-homoserine + Hydrogen sulfide <=> L-Homocysteine + Acetate (R01287, EC 2.5.1.49). Catalysed by O-acetylhomoserine (thiol)-lyase: FQ775_11070.
- O-Acetyl-L-homoserine => L-Homocysteine. O-Acetyl-L-homoserine + Thiosulfate + Thioredoxin + H+ <=> L-Homocysteine + Sulfite + Thioredoxin disulfide + Acetate (R02026). Catalysed by O-acetylhomoserine (thiol)-lyase: FQ775_11070.
- 2-Oxobutanoate <=> (S)-2-Aminobutanoate. (S)-2-Aminobutanoate + 2-Oxoglutarate <=> 2-Oxobutanoate + L-Glutamate (R10991, EC 2.6.1.42). Catalysed by branched-chain amino acid aminotransferase: FQ775_00285, FQ775_12215, FQ775_17525.
- (S)-2-Aminobutanoate => gamma-L-Glutamyl-L-2-aminobutyrate. ATP + L-Glutamate + (S)-2-Aminobutanoate <=> ADP + Orthophosphate + gamma-L-Glutamyl-L-2-aminobutyrate (R10993, EC 6.3.2.2). Catalysed by glutamate---cysteine ligase: FQ775_19230.
- O-Succinyl-L-homoserine => L-Homocysteine. O-Succinyl-L-homoserine + Hydrogen sulfide <=> L-Homocysteine + Succinate (R01288, EC 2.5.1.-). Catalysed by O-succinylhomoserine sulfhydrylase: FQ775_07860.
- L-Cysteine <=> Pyruvate. L-Cysteine + H2O <=> Hydrogen sulfide + Pyruvate + Ammonia (R00782, EC 4.4.1.1, 4.4.1.13). Catalysed by cystathionine gamma-lyase: FQ775_02420; cysteine-S-conjugate beta-lyase: FQ775_11590.
- 3-Sulfino-L-alanine => 3-Sulfinylpyruvate. 3-Sulfino-L-alanine + 2-Oxoglutarate <=> 3-Sulfinylpyruvate + L-Glutamate (R02619, EC 2.6.1.1). Catalysed by aspartate aminotransferase: FQ775_17210.
- Mercaptopyruvate => Pyruvate. Mercaptopyruvate + Thioredoxin <=> Hydrogen sulfide + Pyruvate + Thioredoxin disulfide (R03105, EC 2.8.1.2). Catalysed by thiosulfate/3-mercaptopyruvate sulfurtransferase: sseA (FQ775_04430).
- L-Cysteine <=> Mercaptopyruvate. L-Cysteine + 2-Oxoglutarate <=> Mercaptopyruvate + Glutamate (R00896, EC 2.6.1.1). Catalysed by aspartate aminotransferase: FQ775_17210.
- L-Cysteate <=> 3-Sulfopyruvate. L-Cysteate + 2-Oxoglutarate <=> 3-Sulfopyruvate + L-Glutamate (R02433, EC 2.6.1.1). Catalysed by aspartate aminotransferase: FQ775_17210.
- L-Cystine => Thiocysteine. L-Cystine + H2O <=> Pyruvate + Ammonia + Thiocysteine (R02408, EC 4.4.1.1, 4.4.1.13). Catalysed by cystathionine gamma-lyase: FQ775_02420; cysteine-S-conjugate beta-lyase: FQ775_11590.
- L-Serine => Dehydroalanine. L-Serine <=> Dehydroalanine + H2O (R00590, EC 4.3.1.17). Catalysed by L-serine dehydratase: FQ775_20130.
- O-Phospho-L-serine <=> 3-Phosphonooxypyruvate. O-Phospho-L-serine + 2-Oxoglutarate <=> 3-Phosphonooxypyruvate + L-Glutamate (R04173, EC 2.6.1.52). Catalysed by phosphoserine aminotransferase: FQ775_05925.
- 3-Phosphonooxypyruvate <=> 3-Phospho-D-glycerate. 3-Phospho-D-glycerate + NAD+ <=> 3-Phosphonooxypyruvate + NADH + H+ (R01513, EC 1.1.1.95). Catalysed by D-3-phosphoglycerate dehydrogenase / 2-oxoglutarate reductase: FQ775_05930, FQ775_22050.
- 1-Aminocyclopropane-1-carboxylate => 2-Oxobutanoate. 1-Aminocyclopropane-1-carboxylate + H2O <=> 2-Oxobutanoate + Ammonia (R00997, EC 3.5.99.7). Catalysed by 1-aminocyclopropane-1-carboxylate deaminase: FQ775_16610.
- (S)-3-Sulfolactate <=> 3-Sulfopyruvate. (S)-3-Sulfolactate + NAD+ <=> 3-Sulfopyruvate + NADH + H+ (R05693, EC 1.1.1.310). Catalysed by (S)-sulfolactate dehydrogenase: FQ775_22315.
- (2R)-3-Sulfolactate <=> 3-Sulfopyruvate. (2R)-3-Sulfolactate + NAD+ <=> 3-Sulfopyruvate + NADH + H+ (R07136, EC 1.1.1.37). Catalysed by malate dehydrogenase: mdh (FQ775_15665).
- (2R)-3-Sulfolactate <=> 3-Sulfopyruvate. (2R)-3-Sulfolactate + NADP+ <=> 3-Sulfopyruvate + NADPH + H+ (R07137, EC 1.1.1.338). Catalysed by (2R)-3-sulfolactate dehydrogenase (NADP+): FQ775_22310.
- (2R)-3-Sulfolactate => HSO3- + Pyruvate. (2R)-3-Sulfolactate <=> Pyruvate + HSO3- (R07633, EC 4.4.1.24). Catalysed by (2R)-sulfolactate sulfo-lyase subunit alpha: FQ775_22325; (2R)-sulfolactate sulfo-lyase subunit beta: FQ775_22320.

## Other genes on the map
- FQ775_04415: cysteine synthase
- cysK (FQ775_09875): cysteine synthase

This pathway is Cysteine and methionine metabolism - Nitratireductor mangrovi.
KEGG pathway niy00270
Class: Metabolism > Amino acid metabolism

## Modules complete in this genome
- Cysteine biosynthesis, serine => cysteine (M00021)
